Glycolysis in Bacillus cereus

Class: Carbohydrate degradation. Proteins placed by automatic annotation (unreviewed entries).

Sub-pathway: D-glyceraldehyde 3-phosphate from glycerone phosphate
Step 1 of 1: triose-phosphate isomerase (EC 5.3.1.1). Genes: tpi (B1N7Y9)
  D-glyceraldehyde 3-phosphate = dihydroxyacetone phosphate [RHEA:18585]
